MapMan bin: Cell cycle organisation > germline development > gamete fusion > gamete interaction factor (EC1)
Species: Solanum tuberosum
Database: MapMan bin assignment (PLAZA 5.0)
Identifier: 13.7.2.4
Parent bin: Cell cycle organisation > germline development > gamete fusion

Genes assigned to this bin (3):
- LOC102580184 (egg cell-secreted protein 1.2-like)
- PGSC0003DMG400003995
- PGSC0003DMG400003996
